Organism: Prauserella sediminis. Proteins placed by automatic annotation (unreviewed entries).

Other members. Genes: FB384_005040 (A0A839XVH0)

Pathway: vancomycin biosynthesis (antibiotic biosynthesis) in Prauserella sediminis.
